Glutathione metabolism in Polaribacter porphyrae

Class: Sulfur metabolism. Proteins placed by automatic annotation (unreviewed entries).

Member: glutathione gamma-glutamate hydrolase (EC 3.4.19.13); gamma-glutamyltransferase (EC 2.3.2.2). Genes: BTO18_11290 (A0A2S7WQ29)
  glutathione + H2O = L-cysteinylglycine + L-glutamate [RHEA:28807]
  an S-substituted glutathione + H2O = an S-substituted L-cysteinylglycine + L-glutamate [RHEA:59468]
  an N-terminal (5-L-glutamyl)-[peptide] + an alpha-amino acid = 5-L-glutamyl amino acid + an N-terminal L-alpha-aminoacyl-[peptide] [RHEA:23904]
